# Lipid metabolism > sphingolipid metabolism > complex sphingolipid biosynthesis

Organism: Manihot esculenta
Source: MapMan bin assignment (MapMan store resource 540)

Lipid metabolism > sphingolipid metabolism > complex sphingolipid biosynthesis > ceramide glucosyltransferase (GCS) (2):
LOC110610432, LOC110603710

Lipid metabolism > sphingolipid metabolism > complex sphingolipid biosynthesis > sphingolipid fatty acid 2-hydroxylase (FAH) (2):
- LOC110616761 (dihydroceramide fatty acyl 2-hydroxylase FAH1)
- LOC110630780 (dihydroceramide fatty acyl 2-hydroxylase FAH1)

Lipid metabolism > sphingolipid metabolism > complex sphingolipid biosynthesis > glycosylinositol phosphorylceramide (GIPC) biosynthesis (9):
LOC110617256 LOC110617529 LOC110620073 LOC110608605 LOC110624946 LOC110619716 LOC110621183 LOC110624866 LOC110622190

Identifier: 5.4.3
Parent bin: Lipid metabolism > sphingolipid metabolism
Child terms with annotated genes: Lipid metabolism > sphingolipid metabolism > complex sphingolipid biosynthesis > ceramide glucosyltransferase (GCS) (2); Lipid metabolism > sphingolipid metabolism > complex sphingolipid biosynthesis > sphingolipid fatty acid 2-hydroxylase (FAH) (2); Lipid metabolism > sphingolipid metabolism > complex sphingolipid biosynthesis > glycosylinositol phosphorylceramide (GIPC) biosynthesis (9)
